AGORA2 Bacteroides thetaiotaomicron 3731: genome-scale metabolic model of Bacteroides thetaiotaomicron 3731 (version 2.01)
AGORA2 reconstructs the metabolism of human-associated microbes: drafts from KBase/ModelSEED refined with the DEMETER pipeline (Heinken et al. 2023, PMID 36658342).

The model has 1505 reactions, 1318 metabolites and 728 genes. Metabolites by compartment: cytosol 918, extracellular space 200, periplasm 200.

Subsystems (reactions, genes):
- Transport, periplasmatic: 317, 0
- Exchange/demand reaction: 211, 116
- Glycerophospholipid metabolism: 113, 18
- Fatty acid synthesis: 109, 11
- Nucleotide interconversion: 54, 25
- Lipopolysaccharide biosynthesis: 30, 13
- Cell wall biosynthesis: 29, 21
- Glycolysis/gluconeogenesis: 25, 34
- Folate metabolism: 25, 21
- Valine, leucine, and isoleucine metabolism: 24, 13
- Plant polysaccharide degradation: 23, 7
- Starch and sucrose metabolism: 22, 27
- Pentose phosphate pathway: 20, 25
- Arginine and proline metabolism: 19, 17
- Aminosugar metabolism: 19, 44
- Fructose and mannose metabolism: 19, 26
- Peptide metabolism: 18, 4
- Ubiquinone and other terpenoid-quinone biosynthesis: 18, 5
- Glycine, serine, alanine, and threonine metabolism: 18, 20
- Methionine and cysteine metabolism: 17, 18
- Citric acid cycle: 16, 17
- Heparan sulfate degradation: 16, 0
- NAD metabolism: 15, 12
- Histidine metabolism: 15, 13
- O-glycan degradation: 15, 0
- Vitamin B6 metabolism: 13, 8
- Pyruvate metabolism: 13, 15
- Reactions with no subsystem: 13, 2
- Terpenoid backbone biosynthesis: 13, 9
- Phenylalanine metabolism: 13, 10
- Pentose and glucuronate interconversions: 12, 13
- Purine synthesis: 12, 15
- Vitamin B2 metabolism: 12, 13
- Pyrimidine synthesis: 12, 19
- Vitamin B12 metabolism: 11, 1
- CoA synthesis: 10, 8
- Alanine and aspartate metabolism: 10, 13
- Purine catabolism: 9, 9
- Tryptophan metabolism: 9, 7
- Pyrimidine catabolism: 9, 7
- Thiamine metabolism: 8, 9
- Lysine metabolism: 7, 4
- Urea cycle: 7, 3
- Chondroitin sulfate degradation: 7, 0
- Drug metabolism: 7, 0
- Glutamate metabolism: 7, 15
- Propanoate metabolism: 6, 11
- Heme synthesis: 6, 0
- Galactose metabolism: 6, 57
- Inositol phosphate metabolism: 5, 3
- Tyrosine metabolism: 5, 7
- Beta-alanine metabolism: 4, 2
- Nucleotide salvage pathway: 4, 3
- Biotin metabolism: 4, 8
- Cholesterol metabolism: 4, 3
- Unassigned: 4, 9
- Fatty acid oxidation: 3, 6
- Hyaluronan metabolism: 3, 0
- Glyoxylate and dicarboxylate metabolism: 3, 4
- ROS detoxification: 3, 8
- Aminobenzoate degradation: 2, 3
- Butanoate metabolism: 2, 4
- Glutathione metabolism: 2, 4
- Benzoate degradation: 2, 2
- Nucleotide sugar metabolism: 2, 5
- tRNA Charging: 2, 1
- Oxidative phosphorylation: 2, 0
- Others: 2, 2
- Sulfur metabolism: 2, 3
- Phosphonate and phosphinate metabolism: 1, 1
- Transport, extracellular: 1, 0
- Tetrahydrobiopterin metabolism: 1, 1
- Miscellaneous: 1, 1
- Squalene and cholesterol synthesis: 1, 1
- Lipoate metabolism: 1, 1